Glyoxylate cycle in Winogradskyella eximia

Class: Carbohydrate metabolism. Proteins placed by automatic annotation (unreviewed entries).

Sub-pathway: (S)-malate from isocitrate
Step 2 of 2: malate synthase (EC 2.3.3.9). Genes: DFQ10_10596 (A0A3D9H1X9)
  glyoxylate + acetyl-CoA + H2O = (S)-malate + CoA + H(+) [RHEA:18181]
